Organism: Capsella rubella
Source: PlantRegMap
Method: promoter motif matches that lie in conserved elements or pass the FunTFBS conservation filter

Targets with a functional binding site (FunTFBS) (11):
Carubv10002870m.g Carubv10006211m.g Carubv10015540m.g Carubv10020504m.g Carubv10022297m.g Carubv10007199m.g Carubv10021399m.g Carubv10009564m.g Carubv10011762m.g Carubv10004758m.g Carubv10027012m.g

Targets with a motif in a conserved element (91):
Carubv10002949m.g, Carubv10004027m.g, Carubv10005587m.g, Carubv10027030m.g, Carubv10016094m.g, Carubv10002873m.g, Carubv10016890m.g, Carubv10019510m.g, Carubv10012402m.g, Carubv10003751m.g, Carubv10005977m.g, Carubv10007329m.g, Carubv10012159m.g, Carubv10019271m.g, Carubv10018254m.g, Carubv10018610m.g, Carubv10000288m.g, Carubv10015068m.g, Carubv10008636m.g, Carubv10006991m.g, Carubv10019599m.g, Carubv10014600m.g, Carubv10012639m.g, Carubv10028483m.g, Carubv10014727m.g,
Carubv10012650m.g, Carubv10012899m.g, Carubv10011715m.g, Carubv10004797m.g, Carubv10010508m.g, Carubv10011818m.g, Carubv10006533m.g, Carubv10023438m.g, Carubv10026012m.g, Carubv10014993m.g, Carubv10004317m.g, Carubv10020109m.g, Carubv10015261m.g, Carubv10020691m.g, Carubv10012332m.g, Carubv10005852m.g, Carubv10002222m.g, Carubv10007322m.g, Carubv10027045m.g, Carubv10012215m.g, Carubv10003830m.g, Carubv10013339m.g, Carubv10003761m.g, Carubv10015125m.g, Carubv10015079m.g,
Carubv10002089m.g, Carubv10003749m.g, Carubv10001473m.g, Carubv10018848m.g, Carubv10022654m.g, Carubv10019131m.g, Carubv10020465m.g, Carubv10002179m.g, Carubv10028221m.g, Carubv10025315m.g, Carubv10012724m.g, Carubv10019318m.g, Carubv10027668m.g, Carubv10028578m.g, Carubv10001910m.g, Carubv10007377m.g, Carubv10010707m.g, Carubv10000130m.g, Carubv10000107m.g, Carubv10012305m.g, Carubv10001314m.g, Carubv10015824m.g, Carubv10010917m.g, Carubv10005201m.g, Carubv10012438m.g,
Carubv10010097m.g, Carubv10016169m.g, Carubv10003920m.g, Carubv10002599m.g, Carubv10012606m.g, Carubv10028339m.g, Carubv10024981m.g, Carubv10012552m.g, Carubv10002513m.g, Carubv10024668m.g, Carubv10028644m.g, Carubv10021639m.g, Carubv10024717m.g, Carubv10010057m.g, Carubv10026866m.g, Carubv10016285m.g

Regulon: Carubv10010882m.g targets
